Pathway: Terpenoid backbone biosynthesis - Pseudomonas qingdaonensis
KEGG pathway pqi00900
Organism: Pseudomonas qingdaonensis (Prokaryotes > Bacteria > other Gammaproteobacteria > Pseudomonas)
Projected from a reference pathway through KEGG orthologs, so not all of it need apply to this organism.
Only part of this genome's gene assignments is listed here.
Class: Metabolism > Metabolism of terpenoids and polyketides

Terpenoids, also known as isoprenoids, are a large class of natural products consisting of isoprene (C5) units. There are two biosynthetic pathways, the mevalonate pathway and the non-mevalonate pathway or the MEP/DOXP pathway, for the terpenoid building blocks: isopentenyl diphosphate (IPP) and dimethylallyl diphosphate (DMAPP). The action of prenyltransferases then generates higher-order building blocks: geranyl diphosphate (GPP), farsenyl diphosphate (FPP), and geranylgeranyl diphosphate (GGPP), which are the precursors of monoterpenoids (C10), sesquiterpenoids (C15), and diterpenoids (C20), respectively. Condensation of these building blocks gives rise to the precursors of sterols (C30) and carotenoids (C40). The MEP/DOXP pathway is absent in higher animals and fungi, but in green plants the MEP/DOXP and mevalonate pathways co-exist in separate cellular compartments. The MEP/DOXP pathway, operating in the plastids, is responsible for the formation of essential oil monoterpenes and linalyl acetate, some sesquiterpenes, diterpenes, and carotenoids and phytol. The mevalonate pathway, operating in the cytosol, gives rise to triterpenes, sterols, and most sesquiterpenes.

## C5 isoprenoid biosynthesis, non-mevalonate pathway (module M00096, partly present)
(1) D-Glyceraldehyde 3-phosphate + Pyruvate <=> 1-Deoxy-D-xylulose 5-phosphate. Pyruvate + D-Glyceraldehyde 3-phosphate <=> 1-Deoxy-D-xylulose 5-phosphate + CO2 (R05636, EC 2.2.1.7). Catalysed by 1-deoxy-D-xylulose-5-phosphate synthase: dxs (KH389_23965).
(2) 1-Deoxy-D-xylulose 5-phosphate => 2-C-Methyl-D-erythritol 4-phosphate. 2-C-Methyl-D-erythritol 4-phosphate + NADP+ <=> 1-Deoxy-D-xylulose 5-phosphate + NADPH + H+ (R05688, EC 1.1.1.267). Catalysed by 1-deoxy-D-xylulose-5-phosphate reductoisomerase: ispC (KH389_05970).
(3) 2-C-Methyl-D-erythritol 4-phosphate => 4-(Cytidine 5'-diphospho)-2-C-methyl-D-erythritol. 2-C-Methyl-D-erythritol 4-phosphate + CTP <=> 4-(Cytidine 5'-diphospho)-2-C-methyl-D-erythritol + Diphosphate (R05633, EC 2.7.7.60). Catalysed by 2-C-methyl-D-erythritol 4-phosphate cytidylyltransferase: ispD (KH389_06050).
(4) 4-(Cytidine 5'-diphospho)-2-C-methyl-D-erythritol => 2-Phospho-4-(cytidine 5'-diphospho)-2-C-methyl-D-erythritol. 4-(Cytidine 5'-diphospho)-2-C-methyl-D-erythritol + ATP <=> 2-Phospho-4-(cytidine 5'-diphospho)-2-C-methyl-D-erythritol + ADP (R05634, EC 2.7.1.148). Catalysed by 4-diphosphocytidyl-2-C-methyl-D-erythritol kinase: ispE (KH389_03935).
(5) 2-Phospho-4-(cytidine 5'-diphospho)-2-C-methyl-D-erythritol => 2-C-Methyl-D-erythritol 2,4-cyclodiphosphate. 2-Phospho-4-(cytidine 5'-diphospho)-2-C-methyl-D-erythritol <=> 2-C-Methyl-D-erythritol 2,4-cyclodiphosphate + CMP (R05637, EC 4.6.1.12). Catalysed by 2-C-methyl-D-erythritol 2,4-cyclodiphosphate synthase: ispF (KH389_06070).
(6) 2-C-Methyl-D-erythritol 2,4-cyclodiphosphate => 1-Hydroxy-2-methyl-2-butenyl 4-diphosphate. 2-C-Methyl-D-erythritol 2,4-cyclodiphosphate + 2 Reduced ferredoxin <=> 1-Hydroxy-2-methyl-2-butenyl 4-diphosphate + H2O + 2 Oxidized ferredoxin (R08689, EC 1.17.7.1). Catalysed by (E)-4-hydroxy-3-methylbut-2-enyl-diphosphate synthase: ispG (KH389_04710). Alternatively: 1-Hydroxy-2-methyl-2-butenyl 4-diphosphate + H2O + Oxidized flavodoxin <=> 2-C-Methyl-D-erythritol 2,4-cyclodiphosphate + Reduced flavodoxin (R10859, EC 1.17.7.3). Catalysed by (E)-4-hydroxy-3-methylbut-2-enyl-diphosphate synthase: ispG.
(7) 1-Hydroxy-2-methyl-2-butenyl 4-diphosphate => Isopentenyl diphosphate. 1-Hydroxy-2-methyl-2-butenyl 4-diphosphate + 2 Reduced ferredoxin + 2 H+ <=> Isopentenyl diphosphate + 2 Oxidized ferredoxin + H2O (R05884, EC 1.17.7.4). Catalysed by 4-hydroxy-3-methylbut-2-en-1-yl diphosphate reductase: ispH (KH389_22870).
(8) Isopentenyl diphosphate <=> Dimethylallyl diphosphate. Reaction R01123.

## C10-C20 isoprenoid biosynthesis, bacteria (module M00364, partly present)
(1) Dimethylallyl diphosphate + Isopentenyl diphosphate => Geranyl diphosphate. Dimethylallyl diphosphate + Isopentenyl diphosphate <=> Diphosphate + Geranyl diphosphate (R01658, EC 2.5.1.1). Catalysed by geranylgeranyl diphosphate synthase, type II: ispA (KH389_23960).
(2) Geranyl diphosphate + Isopentenyl diphosphate => trans,trans-Farnesyl diphosphate. Geranyl diphosphate + Isopentenyl diphosphate <=> Diphosphate + trans,trans-Farnesyl diphosphate (R02003, EC 2.5.1.10). Catalysed by geranylgeranyl diphosphate synthase, type II: ispA.
(3) trans,trans-Farnesyl diphosphate + Isopentenyl diphosphate => Geranylgeranyl diphosphate. trans,trans-Farnesyl diphosphate + Isopentenyl diphosphate <=> Diphosphate + Geranylgeranyl diphosphate (R02061, EC 2.5.1.29). Catalysed by geranylgeranyl diphosphate synthase, type II: ispA.

## Further reactions
- Acetyl-CoA <=> Acetoacetyl-CoA. 2 Acetyl-CoA <=> CoA + Acetoacetyl-CoA (R00238, EC 2.3.1.9). Catalysed by acetyl-CoA C-acetyltransferase: KH389_03080, KH389_09960, KH389_11085, KH389_12550.
- trans-Anhydromevalonate 5-phosphate => Isopentenyl phosphate. trans-Anhydromevalonate 5-phosphate <=> Isopentenyl phosphate + CO2 (R12895, EC 4.1.1.126). Catalysed by flavin prenyltransferase: ubiX (KH389_23695).
- 1-Hydroxy-2-methyl-2-butenyl 4-diphosphate => Dimethylallyl diphosphate. Dimethylallyl diphosphate + 2 Oxidized ferredoxin + H2O <=> 1-Hydroxy-2-methyl-2-butenyl 4-diphosphate + 2 Reduced ferredoxin + 2 H+ (R08210, EC 1.17.7.4). Catalysed by 4-hydroxy-3-methylbut-2-en-1-yl diphosphate reductase: ispH.
- trans,trans-Farnesyl diphosphate => di-trans,poly-cis-Undecaprenyl diphosphate. trans,trans-Farnesyl diphosphate + 8 Isopentenyl diphosphate <=> di-trans,poly-cis-Undecaprenyl diphosphate + 8 Diphosphate (R06447, EC 2.5.1.31). Catalysed by undecaprenyl diphosphate synthase: uppS (KH389_05960).
- trans,trans-Farnesyl diphosphate => all-trans-Octaprenyl diphosphate. trans,trans-Farnesyl diphosphate + 5 Isopentenyl diphosphate <=> all-trans-Octaprenyl diphosphate + 5 Diphosphate (R09248, EC 2.5.1.90). Catalysed by octaprenyl-diphosphate synthase: KH389_03710.
